Reactions with no subsystem in Eisenbergiella massiliensis (metagenomic species pangenome msp_0018) (part 3 of 3)
Subsystem of Gut microbiome atlas model msp_0018, a genome-scale metabolic model of Eisenbergiella massiliensis (metagenomic species pangenome msp_0018). It holds 560 reactions.

reaction | equation | compartment | EC | gene rule | PMID
UDPglucose:poly(glycerol-phosphate) alpha-D-glucosyltransferase | UDP-glucose + (Glycerophosphate)n <-> UDP + alpha-D-Glucosylpoly(glycerol phosphate) | cytosol | 2.4.1.52 | - | -
S-(2-Hydroxyacyl)glutathione hydrolase | H2O + S-(2-Hydroxyacyl)glutathione -> GSH + 2-Hydroxy carboxylate | cytosol | 3.1.2.6 | - | -
arsenate reductase | 2 GSH + 2 H+ + Arsenate <-> H2O + Oxidized glutathione + Arsenite | cytosol | 1.20.4.1 | - | -
glutathione:NAD+ oxidoreductase | NADH + H+ + Oxidized glutathione -> NAD + 2 GSH | cytosol | 1.8.1.7 | - | -
S-Adenosyl-L-methionine:protein-L-isoaspartate O-methyltransferase | S-Adenosyl-L-methionine + Protein L-isoaspartate -> S-Adenosyl-homocysteine + Protein L-isoaspartate methyl ester | cytosol | 2.1.1.77 | - | -
Aminoacyl-tRNA aminoacylhydrolase | H2O + N-Substituted aminoacyl-tRNA -> H+ + tRNA + N-Substituted amino acid | cytosol | 3.1.1.29 | - | -
rxn06655 | 3 NADPH + 3 O2 + 3 H+ + Methostenol -> 4 H2O + 3 NADP + CO2 + Lathosterol | cytosol | 1.1.1.170, 1.1.1.270, 1.14.13.72 | - | -
biotin-carboxyl-carrier-protein:carbon-dioxide ligase (ADP-forming) | ATP + H2CO3 + Holo-[carboxylase] <-> ADP + Phosphate + H+ + Carboxybiotin-carboxyl-carrier protein | cytosol | 6.3.4.14 | - | -
Digalactosyl-diacylglycerol galactohydrolase | H2O + DGDG -> Galactose + MGDG | cytosol | 3.2.1.22 | - | -
UDP-N-acetyl-D-glucosamine:N-acetyl-D-glucosaminyl diphosphodolichol | UDP-N-acetylglucosamine + N-Acetyl-D-glucosaminyldiphosphodolichol <-> UDP + Chitobiosyldiphosphodolichol | cytosol | 2.4.1.141 | - | -
rxn06760 | H2O + GD1a -> Neu5Ac + GM1 | cytosol | 3.2.1.18 | - | -
D-Galactosyl-N-acetyl-D-galactosaminyl-(N-acetylneuraminyl)-D- | H2O + GM1 -> Galactose + GM2 | cytosol | 3.2.1.23 | - | -
rxn06752 | H2O + GM2 -> Neu5Ac + GA2 | cytosol | 3.2.1.18 | - | -
Cyanoglycoside glucohydrolase | H2O + Cyanoglycoside -> D-Glucose + Cyanohydrin | cytosol | 3.2.1.21 | - | -
UDP-glucose:1,2-diacyl-3-O-(alpha-D-glucopyranosyl)-sn-glycerol | UDP-glucose + 1,2-Diacyl-3-O-(alpha-D-glucopyranosyl)-sn-glycerol <-> UDP + Glcalpha1->2Glcalpha1->3acyl2Gro | cytosol | 2.4.1.208 | - | -
rxn06889 | cis-3-Chloro-2-propene-1-ol -> 2 H+ + cis-3-Chloroallyl aldehyde | cytosol | 1.1.1.1 | - | -
rubredoxin:superoxide oxidoreductase | 2 H+ + O2- + Reduced rubredoxin <-> H2O2 + Oxidized rubredoxin | cytosol | 1.15.1.2 | - | -
rxn07056 | H2O + Amide -> NH3 + Carboxylic acid | cytosol | 3.5.1.1, 3.5.1.2, 3.5.1.3, 3.5.1.4, 3.5.1.5, 3.5.1.6, 3.5.1.12, 3.5.1.19, 3.5.1.20, 3.5.1.29, 3.5.1.30, 3.5.1.35, 3.5.1.38, 3.5.1.42, 3.5.1.43, 3.5.1.44 | - | -
rxn07059 | NH3 + Amide -> H2O + H+ + Amidines | cytosol | 3.5.3.5, 3.5.3.6, 3.5.3.9, 3.5.3.12, 3.5.3.13 | - | -
UDP-N-acetyl-D-glucosamine:beta-D-mannosyl-glycoprotein | UDP-N-acetylglucosamine + beta-D-Mannosyl-R <-> UDP + 4-(N-Acetyl-beta-D-glucosaminyl)-beta-D-mannosyl-R | cytosol | 2.4.1.144 | - | -
NADH:quinone oxidoreductase | NADH + H+ + Chinone -> NAD + Quinol | cytosol | 1.6.5.2 | - | -
rxn07846 | 2 GTP <-> 2 PPi + cdiGMP | cytosol | 4.6.1.- | - | -
3-oxoacyl-[acyl-carrier-protein] reductase (n-C12:1) | NADPH + H+ + 3-oxo-cis-dodec-5-enoyl-[acyl-carrier protein] -> NADP + (R)-3-hydroxy-cis-dodec-5-enoyl-[acyl-carrier protein] | cytosol | 1.1.1.100 | - | -
3-oxoacyl-[acyl-carrier-protein] reductase (n-C14:1) | NADPH + H+ + 3-oxo-cis-myristol-7-eoyl-[acyl-carrier protein] -> NADP + (R)-3-hydroxy-cis-myristol-7-eoyl-[acyl-carrier protein] | cytosol | 1.1.1.100 | - | -
3-oxoacyl-[acyl-carrier-protein] reductase (n-C16:1) | NADPH + H+ + 3-oxo-cis-palm-9-eoyl-[acyl-carrier protein] -> NADP + (R)-3-hydroxy-cis-palm-9-eoyl-[acyl-carrier protein] | cytosol | 1.1.1.100 | - | -
3-oxoacyl-[acyl-carrier-protein] reductase (n-C18:0) | NADPH + H+ + 3-Oxooctadecanoyl-[acyl-carrier protein] -> NADP + R-3-Hydroxyoctadecanoyl-acyl-carrierprotein- | cytosol | 1.1.1.100 | - | -
3-oxoacyl-[acyl-carrier-protein] reductase (n-C18:1) | NADPH + H+ + 3-oxo-cis-vacc-11-enoyl-[acyl-carrier protein] -> NADP + (R)-3-hydroxy-cis-vacc-11-enoyl-[acyl-carrier protein] | cytosol | 1.1.1.100 | - | -
3-oxoacyl-[acyl-carrier-protein] reductase (n-C4:0) | NADPH + H+ + Acetoacetyl-ACP -> NADP + (R)-3-Hydroxyacyl-[acyl-carrier protein] | cytosol | 1.1.1.100 | - | -
Arbutin 6-phosphate glucohydrolase | H2O + Arbutin-6P -> D-glucose-6-phosphate + Quinol | cytosol | 3.2.1.86 | - | -
4-amino-2-methyl-5-phosphomethylpyrimidine synthetase | H2O + NAD + AIR -> NADH + 2 Formate + 4 H+ + 4-Amino-5-phosphomethyl-2-methylpyrimidine | cytosol | - | - | -
Biotin synthase | S-Adenosyl-L-methionine + S + Dethiobiotin -> L-Methionine + H+ + BIOT + 5'-Deoxyadenosine | cytosol | 2.8.1.6 | - | -
cyclopropane fatty acid synthase (Phosphatidylethanolamine, n-C16:0) | 2 S-Adenosyl-L-methionine + phosphatidylethanolamine dihexadec-9enoyl -> 2 S-Adenosyl-homocysteine + 3 H+ + cyclopropane phosphatidylethanolamine dihexadec-9,10-cyclo-anoyl | cytosol | 2.1.1.79 | - | -
cyclopropane fatty acid synthase (Phosphatidylethanolamine, n-C18:0) | 2 S-Adenosyl-L-methionine + phosphatidylethanolamine dioctadec-11-enoyl -> 2 S-Adenosyl-homocysteine + 3 H+ + cyclopropane phosphatidylethanolamine dioctadec-11,12-cyclo-anoyl | cytosol | 2.1.1.79 | - | -
enoyl-[acyl-carrier-protein] reductase (NADH) (n-C12:1) | NADH + H+ + trans-3-cis-5-dodecenoyl-[acyl-carrier protein] -> NAD + cis-dodec-5-enoyl-[acyl-carrier protein] | cytosol | 1.3.1.9 | - | -
enoyl-[acyl-carrier-protein] reductase (NADPH) (n-C12:1) | NADPH + H+ + trans-3-cis-5-dodecenoyl-[acyl-carrier protein] -> NADP + cis-dodec-5-enoyl-[acyl-carrier protein] | cytosol | 1.3.1.10 | - | -
enoyl-[acyl-carrier-protein] reductase (NADH) (n-C14:1) | NADH + H+ + trans-3-cis-7-myristoleoyl-[acyl-carrier protein] -> NAD + Tetradecenoyl-ACP | cytosol | 1.3.1.9 | - | -
enoyl-[acyl-carrier-protein] reductase (NADPH) (n-C14:1) | NADPH + H+ + trans-3-cis-7-myristoleoyl-[acyl-carrier protein] -> NADP + Tetradecenoyl-ACP | cytosol | 1.3.1.10 | - | -
enoyl-[acyl-carrier-protein] reductase (NADH) (n-C16:1) | NADH + H+ + trans-3-cis-9-palmitoleoyl-[acyl-carrier protein] -> NAD + Hexadecenoyl-ACP | cytosol | 1.3.1.9 | - | -
enoyl-[acyl-carrier-protein] reductase (NADPH) (n-C16:1) | NADPH + H+ + trans-3-cis-9-palmitoleoyl-[acyl-carrier protein] -> NADP + Hexadecenoyl-ACP | cytosol | 1.3.1.10 | - | -
enoyl-[acyl-carrier-protein] reductase (NADH) (n-C18:0) | NADH + H+ + trans-octadec-2-enoyl-[acyl-carrier protein] -> NAD + Octadecanoyl-ACP | cytosol | 1.3.1.9 | - | -
enoyl-[acyl-carrier-protein] reductase (NADPH) (n-C18:0) | NADPH + H+ + trans-octadec-2-enoyl-[acyl-carrier protein] -> NADP + Octadecanoyl-ACP | cytosol | 1.3.1.10 | - | -
enoyl-[acyl-carrier-protein] reductase (NADH) (n-C18:1) | NADH + H+ + trans-3-cis-11-vacceoyl-[acyl-carrier protein] -> NAD + Octadecenoyl-ACP | cytosol | 1.3.1.9 | - | -
enoyl-[acyl-carrier-protein] reductase (NADPH) (n-C18:1) | NADPH + H+ + trans-3-cis-11-vacceoyl-[acyl-carrier protein] -> NADP + Octadecenoyl-ACP | cytosol | 1.3.1.10 | - | -
3-hydroxyacyl-CoA dehydratase (3-hydroxyoctadecanoyl-CoA) | H2O + (2E)-Octadecenoyl-CoA -> (S)-3-Hydroxyoctadecanoyl-CoA | cytosol | 4.2.1.17 | - | -
3-hydroxyacyl-CoA dehydrogenase (3-oxooctadecanoyl-CoA) | NAD + (S)-3-Hydroxyoctadecanoyl-CoA <-> NADH + H+ + 3-Oxostearoyl-CoA | cytosol | 1.1.1.35 | - | -
fatty-acid-CoA ligase (decanoate transport via vectoral Co-A coupling) | ATP + CoA + H+ + Decanoate -> PPi + AMP + Decanoyl-CoA | cytosol | 6.2.1.3 | - | -
fatty-acid-CoA ligase (hexanoate transport via vectoral Co-A coupling) | ATP + CoA + H+ + Hexanoate -> PPi + AMP + Hexanoyl-CoA | cytosol | 6.2.1.3 | - | -
fatty-acid-CoA ligase (octanoate transport via vectoral Co-A coupling) | ATP + CoA + H+ + octanoate -> PPi + AMP + Octanoyl-CoA | cytosol | 6.2.1.3 | - | -
Glycerophosphodiester phosphodiesterase (Glycerophosphoserine) | H2O + Glycerophosphoserine -> L-Serine + Glycerol-3-phosphate | cytosol | 3.1.4.46 | - | -
2,3-Dihydroxybenzoate:L-serine ligase | ATP + L-Serine + 2,3-Dihydroxybenzoate -> ADP + Phosphate + H+ + 2,3-Dihydroxy-N-benzoyl-L-serine | cytosol | 6.3.2.14 | - | -
2,3-Dihydroxybenzoate:L-serine ligase | ATP + L-Serine + 2,3-Dihydroxybenzoate -> PPi + AMP + 2,3-Dihydroxy-N-benzoyl-L-serine | cytosol | 6.3.2.14 | - | -
Lysophospholipase L1 (2-acylglycerophosphoethanolamine, n-C12:0) (periplasm) | H2O + 1-Acyl-sn-glycero-3-phosphoethanolamine dodecanoyl -> H+ + Glycerophosphoethanolamine + ddca | cytosol | 3.1.1.5 | - | -
Lysophospholipase L1 (2-acylglycerophosphoethanolamine, n-C14:0) (periplasm) | H2O + 1-Acyl-sn-glycero-3-phosphoethanolamine tetradecanoyl -> H+ + Glycerophosphoethanolamine + Myristic acid | cytosol | 3.1.1.5 | - | -
Lysophospholipase L1 (2-acylglycerophosphoethanolamine, n-C14:1) (periplasm) | H2O + 1-Acyl-sn-glycero-3-phosphoethanolamine tetradec-7-enoyl -> H+ + Glycerophosphoethanolamine + tetradecenoate | cytosol | 3.1.1.5 | - | -
Lysophospholipase L1 (2-acylglycerophosphoethanolamine, n-C16:0) (periplasm) | H2O + 1-Acyl-sn-glycero-3-phosphoethanolamine hexadecanoyl -> H+ + Palmitate + Glycerophosphoethanolamine | cytosol | 3.1.1.5 | - | -
Lysophospholipase L1 (2-acylglycerophosphoethanolamine, n-C16:1) (periplasm) | H2O + 1-Acyl-sn-glycero-3-phosphoethanolamine hexadec-9-enoyl -> H+ + Glycerophosphoethanolamine + hexadecenoate | cytosol | 3.1.1.5 | - | -
Lysophospholipase L1 (2-acylglycerophosphoethanolamine, n-C18:0) (periplasm) | H2O + H+ + L-2-Lysophosphatidylethanolamine -> Glycerophosphoethanolamine + ocdca | cytosol | 3.1.1.5 | - | -
Lysophospholipase L1 (2-acylglycerophosphoethanolamine, n-C18:1) (periplasm) | H2O + L-2-Lysophosphatidylethanolamine -> H+ + Glycerophosphoethanolamine + octadecenoate | cytosol | 3.1.1.5 | - | -
Lysophospholipase L1 (2-acylglycerophosphoglycerol, n-C12:0) (periplasm) | H2O + 1-Acyl-sn-glycero-3-phosphoglycerol dodecanoyl -> H+ + ddca + Glycerophosphoglycerol | cytosol | 3.1.1.5 | - | -
Glycerophosphodiester phosphodiesterase (Glycerophosphoglycerol) | H2O + Glycerophosphoglycerol -> Glycerol-3-phosphate + Glycerol | cytosol | 3.1.4.46 | - | -
Lysophospholipase L1 (2-acylglycerophosphoglycerol, n-C14:0) (periplasm) | H2O + 1-Acyl-sn-glycero-3-phosphoglycerol tetradecanoyl -> H+ + Glycerophosphoglycerol + Myristic acid | cytosol | 3.1.1.5 | - | -
Lysophospholipase L1 (2-acylglycerophosphoglycerol, n-C14:1) (periplasm) | H2O + 1-Acyl-sn-glycero-3-phosphoglycerol tetradec-7-enoyl -> H+ + Glycerophosphoglycerol + tetradecenoate | cytosol | 3.1.1.5 | - | -
Lysophospholipase L1 (2-acylglycerophosphoglycerol, n-C16:0) (periplasm) | H2O + 1-Acyl-sn-glycero-3-phosphoglycerol hexadecanoyl -> H+ + Palmitate + Glycerophosphoglycerol | cytosol | 3.1.1.5 | - | -
Lysophospholipase L1 (2-acylglycerophosphoglycerol, n-C16:1) (periplasm) | H2O + 1-Acyl-sn-glycero-3-phosphoglycerol hexadec-9-enoyl -> H+ + Glycerophosphoglycerol + hexadecenoate | cytosol | 3.1.1.5 | - | -
Lysophospholipase L1 (2-acylglycerophosphoglycerol, n-C18:0) (periplasm) | H2O + 1-Acyl-sn-glycero-3-phosphoglycerol octadecanoyl -> H+ + ocdca + Glycerophosphoglycerol | cytosol | 3.1.1.5 | - | -
Lysophospholipase L1 (2-acylglycerophosphoglycerol, n-C18:1) (periplasm) | H2O + 1-Acyl-sn-glycero-3-phosphoglycerol octadec-11-enoyl -> H+ + Glycerophosphoglycerol + octadecenoate | cytosol | 3.1.1.5 | - | -
Lysophospholipase L2 (2-acylglycerophosphotidate, n-C12:0) | H2O + 2-dodecanoyl-sn-glycerol 3-phosphate -> H+ + Glycerol-3-phosphate + ddca | cytosol | 3.1.1.5 | - | -
Lysophospholipase L2 (2-acylglycerophosphotidate, n-C14:0) | H2O + 2-tetradecanoyl-sn-glycerol 3-phosphate -> H+ + Glycerol-3-phosphate + Myristic acid | cytosol | 3.1.1.5 | - | -
Lysophospholipase L2 (2-acylglycerophosphotidate, n-C14:1) | H2O + 2-tetradec-7-enoyl-sn-glycerol 3-phosphate -> H+ + Glycerol-3-phosphate + tetradecenoate | cytosol | 3.1.1.5 | - | -
Lysophospholipase L2 (2-acylglycerophosphotidate, n-C16:0) | H2O + 2-hexadecanoyl-sn-glycerol 3-phosphate -> H+ + Glycerol-3-phosphate + Palmitate | cytosol | 3.1.1.5 | - | -
Lysophospholipase L2 (2-acylglycerophosphotidate, n-C16:1) | H2O + 2-hexadec-9-enoyl-sn-glycerol 3-phosphate -> H+ + Glycerol-3-phosphate + hexadecenoate | cytosol | 3.1.1.5 | - | -
Lysophospholipase L2 (2-acylglycerophosphotidate, n-C18:0) | H2O + 2-octadecanoyl-sn-glycerol 3-phosphate -> H+ + Glycerol-3-phosphate + ocdca | cytosol | 3.1.1.5 | - | -
Lysophospholipase L2 (2-acylglycerophosphotidate, n-C18:1) | H2O + 2-octadec-11-enoyl-sn-glycerol 3-phosphate -> H+ + Glycerol-3-phosphate + octadecenoate | cytosol | 3.1.1.5 | - | -
Lysophospholipase L2 (2-acylglycerophosphoethanolamine, n-C12:0) | H2O + 2-Acyl-sn-glycero-3-phosphoethanolamine dodecanoyl -> H+ + Glycerophosphoethanolamine + ddca | cytosol | 3.1.1.5 | - | -
Lysophospholipase L2 (2-acylglycerophosphoethanolamine, n-C14:0) | H2O + 2-Acyl-sn-glycero-3-phosphoethanolamine tetradecanoyl -> H+ + Glycerophosphoethanolamine + Myristic acid | cytosol | 3.1.1.5 | - | -
Lysophospholipase L2 (2-acylglycerophosphoethanolamine, n-C14:1) | H2O + 2-Acyl-sn-glycero-3-phosphoethanolamine tetradec-7-enoyl -> H+ + Glycerophosphoethanolamine + tetradecenoate | cytosol | 3.1.1.5 | - | -
Lysophospholipase L2 (2-acylglycerophosphoethanolamine, n-C16:0) | H2O + 2-Acyl-sn-glycero-3-phosphoethanolamine (n-C16:0) -> H+ + Palmitate + Glycerophosphoethanolamine | cytosol | 3.1.1.5 | - | -
Lysophospholipase L2 (2-acylglycerophosphoethanolamine, n-C16:1) | H2O + 2-Acyl-sn-glycero-3-phosphoethanolamine hexadec-9-enoyl -> H+ + Glycerophosphoethanolamine + hexadecenoate | cytosol | 3.1.1.5 | - | -
Lysophospholipase L2 (2-acylglycerophosphoethanolamine, n-C18:0) | H2O + 2-Acyl-sn-glycero-3-phosphoethanolamine (n-C18:0) -> H+ + Glycerophosphoethanolamine + ocdca | cytosol | 3.1.1.5 | - | -
Lysophospholipase L2 (2-acylglycerophosphoethanolamine, n-C18:1) | H2O + 2-Acyl-sn-glycero-3-phosphoethanolamine octadec-11-enoyl -> H+ + Glycerophosphoethanolamine + octadecenoate | cytosol | 3.1.1.5 | - | -
Lysophospholipase L2 (2-acylglycerophosphoglycerol, n-C12:0) | H2O + 2-Acyl-sn-glycero-3-phosphoglycerol dodecanoyl -> H+ + ddca + Glycerophosphoglycerol | cytosol | 3.1.1.5 | - | -
Lysophospholipase L2 (2-acylglycerophosphoglycerol, n-C14:0) | H2O + 2-Acyl-sn-glycero-3-phosphoglycerol tetradecanoyl -> H+ + Glycerophosphoglycerol + Myristic acid | cytosol | 3.1.1.5 | - | -
Lysophospholipase L2 (2-acylglycerophosphoglycerol, n-C14:1) | H2O + 2-Acyl-sn-glycero-3-phosphoglycerol tetradec-7-enoyl -> H+ + Glycerophosphoglycerol + tetradecenoate | cytosol | 3.1.1.5 | - | -
Lysophospholipase L2 (2-acylglycerophosphoglycerol, n-C16:0) | H2O + 2-Acyl-sn-glycero-3-phosphoglycerol hexadecanoyl -> H+ + Palmitate + Glycerophosphoglycerol | cytosol | 3.1.1.5 | - | -
Lysophospholipase L2 (2-acylglycerophosphoglycerol, n-C16:1) | H2O + 2-Acyl-sn-glycero-3-phosphoglycerol hexadec-9-enoyl -> H+ + Glycerophosphoglycerol + hexadecenoate | cytosol | 3.1.1.5 | - | -
Lysophospholipase L2 (2-acylglycerophosphoglycerol, n-C18:0) | H2O + 2-Acyl-sn-glycero-3-phosphoglycerol octadecanoyl -> H+ + ocdca + Glycerophosphoglycerol | cytosol | 3.1.1.5 | - | -
Lysophospholipase L2 (2-acylglycerophosphoglycerol, n-C18:1) | H2O + 2-Acyl-sn-glycero-3-phosphoglycerol octadec-11-enoyl -> H+ + Glycerophosphoglycerol + octadecenoate | cytosol | 3.1.1.5 | - | -
Lysyl-tRNA synthetase | ATP + L-Lysine + H+ + tRNA(Lys) -> PPi + AMP + L-Lysine-tRNA (Lys) | cytosol | 6.1.1.6 | - | -
murein L,D-carboxypeptidase (murein5px4p) (periplasm) | H2O + two disacharide linked murein units, pentapeptide crosslinked tetrapeptide (A2pm->D-ala) (middle of chain) <-> Ala-Ala + two disacharide linked murein units, tripeptide crosslinked tetrapeptide (A2pm->D-ala) (middle of chain) | cytosol | 3.4.17.13 | - | -
murein L,D-carboxypeptidase (murein5p5p) (periplasm) | H2O + two linked disacharide pentapeptide murein units (uncrosslinked, middle of chain) <-> Ala-Ala + two linked disacharide pentapeptide and tripeptide murein units (uncrosslinked, middle of chain) | cytosol | 3.4.17.13 | - | -
murein L,D-carboxypeptidase (murein5px3p) (periplasm) | H2O + two disacharide linked murein units, pentapeptide corsslinked tripeptide (A2pm->A2pm) (middle of chain) <-> Ala-Ala + two disacharide linked murein units, tripeptide crosslinked tripeptide (A2pm->A2pm) (middle of chain) | cytosol | 3.4.17.13 | - | -
5'-nucleotidase (dIMP) | H2O + dIMP -> Phosphate + H+ + Deoxyinosine | cytosol | 3.1.3.5 | - | -
Nucleoside triphosphate tripolyhydrolase | H2O + GTP -> H+ + Guanosine + Triphosphate | cytosol | 3.1.5.1 | - | -
polyphosphate kinase | ATP + Phosphate + H+ <-> ADP + PPi | cytosol | 2.7.4.1 | - | -
UDP-N-acetyl-D-glucosamine pyrophosphohydrolase (periplasm) | H2O + UDP-N-acetylglucosamine -> UMP + N-Acetyl-D-glucosamine1-phosphate | cytosol | 3.6.1.45 | - | -
N-acetyl-D-glucosamine 1-phosphatase (periplasm) | H2O + N-Acetyl-D-glucosamine1-phosphate -> Phosphate + H+ + N-Acetyl-D-glucosamine | cytosol | 3.1.3.10 | - | -
UDPgalactose pyrophosphohydrolase | H2O + UDP-galactose -> UMP + D-Galactose 1-phosphate | cytosol | 3.6.1.45 | - | -
UDP-D-glucuronate pyrophosphohydrolase (periplasm) | H2O + UDPglucuronate -> UMP + D-Glucuronate 1-phosphate | cytosol | 3.6.1.45 | - | -
L-sorbitol dehydrogenase (L-sorbose-producing) | NADH + H+ + L-Sorbose -> NAD + D-Gulitol | cytosol | 1.1.1.14 | - | -
1,4-alpha-glucan branching enzyme | Amylose <-> Glycogen | cytosol | 2.4.1.18 | - | -
cpd00155 phosphorylase | Phosphate + H+ + Glycogen <-> Glucose-1-phosphate + glycogen(n-1) | cytosol | 2.4.1.1 | - | -
glycogen phosphorylase | Phosphate + H+ + branching glycogen <-> Glucose-1-phosphate + glycogen(n-1)branch | cytosol | 2.4.1.1 | - | -
glycogen synthase (ADPGlc) | ADPglucose + glycogen(n-1) <-> ADP + Glycogen | cytosol | 2.4.1.21 | - | -
1,4-alpha-glucan branching enzyme (glycogen -> bglycogen) | Glycogen <-> branching glycogen | cytosol | 2.4.1.18 | - | -
glycogen synthase (UDPGlc) | UDP-glucose + glycogen(n-1) <-> UDP + Glycogen | cytosol | 2.4.1.11 | - | -
methyisocitrate lyase, mitochondrial | 2-Methylcitrate -> Pyruvate + Succinate | cytosol | 4.1.3.30 | - | -
glutamate-5-semialdehyde dehydrogenase | NADH + L-Glutamyl 5-phosphate <-> NAD + Phosphate + L-Glutamate5-semialdehyde | cytosol | 1.2.1.41 | - | -
fatty-acid--CoA ligase (n-C26:0), peroxisomal | ATP + CoA + H+ + hexacosanoate -> PPi + AMP + Hexacosanoyl-CoA | cytosol | 6.2.1.3 | - | -
fatty-acid--CoA ligase (n-C24:0), peroxisomal | ATP + CoA + H+ + tetracosanoate -> PPi + AMP + Lignoceroyl-CoA | cytosol | 6.2.1.3 | - | -
fatty-acid--CoA ligase (octadecynoate) | ATP + CoA + H+ + octadecynoate -> PPi + AMP + Octadecynoyl-CoA | cytosol | 6.2.1.3 | - | -
3-hydroxyacyl-CoA dehydrogenase (3-oxohexacosyl-CoA), peroxisomal | NADH + H+ + 3-Oxohexacosyl-CoA -> NAD + (S)-3-Hydroxyhexacosyl-CoA | cytosol | 1.1.1.35 | - | -
3-hydroxyacyl-CoA dehydratase (3-hydroxyhexacosyl-CoA), peroxisomal | H2O + trans-Hexacos-2-enoyl-CoA <-> (S)-3-Hydroxyhexacosyl-CoA | cytosol | 4.2.1.17 | - | -
NADH dehydrogenase, mitochondrial | NADH + H+ + Ubiquinone-6 -> NAD + Ubiquinol-6 | cytosol | 1.6.99.3 | - | -
biotin synthase | S + Dethiobiotin -> 2 H+ + BIOT | cytosol | 2.8.1.6 | - | -
cytosine 5-methyltransferase | S-Adenosyl-L-methionine + Cytosine -> S-Adenosyl-homocysteine + H+ + 5-Methylcytosine | cytosol | 2.1.1.37 | - | -
dihydroxy-acid dehydratase (2,3-dihydroxy-3-methylpentanoate) | 2,3-Dihydroxy-3-methylvalerate -> H2O + (R)-2-Oxo-3-methylpentanoate | cytosol | 4.2.1.9 | - | -
alpha-amylase | Starch <-> Dextrin | cytosol | 3.2.1.1 | - | -
alpha-N-arabinofuranosidase | 2 H2O + Arabinan <-> 3 L-Arabinose | cytosol | 3.2.1.55 | - | -
Salicin 6-phosphate glucohydrolase | H2O + Salicin-6P -> D-glucose-6-phosphate + Saligenin | cytosol | 3.2.1.86 | - | -
xylan 1,4-beta-xylosidase | H2O + 1,4-beta-D-Xylan <-> Xylose | cytosol | 3.2.1.37 | - | -
fatty-acid--CoA ligase (Iso-C16:1) | ATP + CoA + Fatty acid (Iso-C16:1) -> PPi + AMP + Iso-C16:1 CoA | cytosol | 6.2.1.3 | - | -
fatty-acid--CoA ligase (anteiso-C17:1) | ATP + CoA + Fatty acid (Anteiso-C17:1) -> PPi + AMP + Anteiso-C17:1 CoA | cytosol | 6.2.1.3 | - | -
fatty-acid--CoA ligase (Iso-C17:1) | ATP + CoA + Fatty acid (Iso-C17:1) -> PPi + AMP + Iso-C17:1 CoA | cytosol | 6.2.1.3 | - | -
dCMP deaminase (CMP) | H2O + CMP + H+ -> NH3 + UMP | cytosol | 3.5.4.12 | - | -
NAD kinase (GTP) | NAD + GTP -> NADP + GDP | cytosol | 2.7.1.23 | - | -
NAD kinase (dGTP) | NAD + dGTP -> NADP + dGDP | cytosol | 2.7.1.23 | - | -
NAD kinase (dTTP) | NAD + TTP -> NADP + dTDP | cytosol | 2.7.1.23 | - | -
2,3-diketo-5-methylthio-1-phosphopentane degradation reaction | 3 H2O + 2,3-diketo5-methylthio-1-phosphopentane -> Phosphate + Formate + 7 H+ + 4-methylthio 2-oxobutyrate | cytosol | - | - | -
cob(I)alamin adenosyltransferase | H2O + ATP + Cbl <-> Phosphate + PPi + Calomide | cytosol | 2.5.1.17 | - | -
Phosphatidylglycerol phosphate phosphatase (Ecoli) | H2O + Phosphatidylglycerophosphate -> Phosphate + H+ + Phospatidylglycerol (Ecoli) | cytosol | 3.1.3.27 | - | -
CDP-glycerol:poly(glycerophosphate) glycerophosphotransferase | 45 CDPglycerol + N-Acetyl-beta-D-mannosaminyl-1,4-N-acetyl-D- glucosaminyldiphosphoundecaprenol -> 45 CMP + Prenol-45n teichoic acid | cytosol | 2.7.8.12 | - | -
Poly(glycerol-phosphate) alpha-glucosyltransferase | 45 UDP-glucose + Prenol-45n teichoic acid -> 45 UDP + Prenol-45n teichoic acid-glucose substituted | cytosol | 2.4.1.52 | - | -
Teichoic acid (unsubstituted) export | Prenol-45n teichoic acid + Peptidoglycan polymer (n-1 subunits) -> Undecaprenylphosphate + glycerol teichoic acid (n=45), linked, unsubstituted | cytosol | 3.6.3.40 | - | -
Teichoic acid (D-alanine substituted) export | Prenol-45n teichoic acid-alanine substituted + Peptidoglycan polymer (n-1 subunits) -> Undecaprenylphosphate + glycerol teichoic acid (n=45), linked, D-ala substituted | cytosol | 3.6.3.40 | - | -
palmitoyl-lipoteichoic acid synthesis (n=24), linked, unsubstituted | 24 CDPglycerol + Diglucosyl-1,2 dipalmitoylglycerol -> 24 CMP + Palmitoyllipoteichoic acid (n=24), linked, unsubstituted | cytosol | 2.7.8.12 | - | -
palmitoyl-lipoteichoic acid synthesis (n=24), linked, glucose substituted | 24 UDP-glucose + Palmitoyllipoteichoic acid (n=24), linked, unsubstituted -> 24 UDP + Palmitoyllipoteichoic acid (n=24), linked, glucose substituted | cytosol | 2.4.1.52 | - | -
myristoyl-lipoteichoic acid synthesis (n=24), linked, unsubstituted | 24 CDPglycerol + Diglucosyl-1,2 dimyristoylglycerol -> 24 CMP + Myristoyllipoteichoic acid (n=24), linked, unsubstituted | cytosol | 2.7.8.12 | - | -
myristoyl-lipoteichoic acid synthesis (n=24), linked, glucose substituted | 24 UDP-glucose + Myristoyllipoteichoic acid (n=24), linked, unsubstituted -> 24 UDP + Myristoyllipoteichoic acid (n=24), linked, glucose substituted | cytosol | 2.4.1.52 | - | -
stearoyl-lipoteichoic acid synthesis (n=24), linked, unsubstituted | 24 CDPglycerol + Diglucosyl-1,2 distearoylglycerol -> 24 CMP + Stearoyllipoteichoic acid (n=24), linked, unsubstituted | cytosol | 2.7.8.12 | - | -
stearoyl-lipoteichoic acid synthesis (n=24), linked, glucose substituted | 24 UDP-glucose + Stearoyllipoteichoic acid (n=24), linked, unsubstituted -> 24 UDP + Stearoyllipoteichoic acid (n=24), linked, glucose substituted | cytosol | 2.4.1.52 | - | -
isoheptadecanoyl-lipoteichoic acid synthesis (n=24), linked, unsubstituted | 24 CDPglycerol + Diglucosyl-1,2 diisoheptadecanoylglycerol -> 24 CMP + Isoheptadecanoyllipoteichoic acid (n=24), linked, unsubstituted | cytosol | 2.7.8.12 | - | -
isoheptadecanoyl-lipoteichoic acid synthesis (n=24), linked, glucose substituted | 24 UDP-glucose + Isoheptadecanoyllipoteichoic acid (n=24), linked, unsubstituted -> 24 UDP + Isoheptadecanoyllipoteichoic acid (n=24), linked, glucose substituted | cytosol | 2.4.1.52 | - | -
anteisoheptadecanoyl-lipoteichoic acid synthesis (n=24), linked, unsubstituted | 24 CDPglycerol + Diglucosyl-1,2 dianteisoheptadecanoylglycerol -> 24 CMP + Anteisoheptadecanoyllipoteichoic acid (n=24), linked, unsubstituted | cytosol | 2.7.8.12 | - | -
anteisoheptadecanoyl-lipoteichoic acid synthesis (n=24), linked, glucose substituted | 24 UDP-glucose + Anteisoheptadecanoyllipoteichoic acid (n=24), linked, unsubstituted -> 24 UDP + Anteisoheptadecanoyllipoteichoic acid (n=24), linked, glucose substituted | cytosol | 2.4.1.52 | - | -
isotetradecanoyl-lipoteichoic acid synthesis (n=24), linked, unsubstituted | 24 CDPglycerol + Diglucosyl-1,2 diisotetradecanoylglycerol -> 24 CMP + Isotetradecanoyllipoteichoic acid (n=24), linked, unsubstituted | cytosol | 2.7.8.12 | - | -
isotetradecanoyl-lipoteichoic acid synthesis (n=24), linked, glucose substituted | 24 UDP-glucose + Isotetradecanoyllipoteichoic acid (n=24), linked, unsubstituted -> 24 UDP + Isotetradecanoyllipoteichoic acid (n=24), linked, glucose substituted | cytosol | 2.4.1.52 | - | -
isopentadecanoyl-lipoteichoic acid synthesis (n=24), linked, unsubstituted | 24 CDPglycerol + Diglucosyl-1,2 diisopentadecanoylglycerol -> 24 CMP + Isopentadecanoyllipoteichoic acid (n=24), linked, unsubstituted | cytosol | 2.7.8.12 | - | -
isopentadecanoyl-lipoteichoic acid synthesis (n=24), linked, glucose substituted | 24 UDP-glucose + Isopentadecanoyllipoteichoic acid (n=24), linked, unsubstituted -> 24 UDP + Isopentadecanoyllipoteichoic acid (n=24), linked, glucose substituted | cytosol | 2.4.1.52 | - | -
anteisopentadecanoyl-lipoteichoic acid synthesis (n=24), linked, unsubstituted | 24 CDPglycerol + Diglucosyl-1,2 dianteisopentadecanoylglycerol -> 24 CMP + Anteisopentadecanoyllipoteichoic acid (n=24), linked, unsubstituted | cytosol | 2.7.8.12 | - | -
anteisopentadecanoyl-lipoteichoic acid synthesis (n=24), linked, glucose substituted | 24 UDP-glucose + Anteisopentadecanoyllipoteichoic acid (n=24), linked, unsubstituted -> 24 UDP + Anteisopentadecanoyllipoteichoic acid (n=24), linked, glucose substituted | cytosol | 2.4.1.52 | - | -
isohexadecanoyl-lipoteichoic acid synthesis (n=24), linked, unsubstituted | 24 CDPglycerol + Diglucosyl-1,2 diisohexadecanoylglycerol -> 24 CMP + Isohexadecanoyllipoteichoic acid (n=24), linked, unsubstituted | cytosol | 2.7.8.12 | - | -
isohexadecanoyl-lipoteichoic acid synthesis (n=24), linked, glucose substituted | 24 UDP-glucose + Isohexadecanoyllipoteichoic acid (n=24), linked, unsubstituted -> 24 UDP + Isohexadecanoyllipoteichoic acid (n=24), linked, glucose substituted | cytosol | 2.4.1.52 | - | -
fatty-acid--CoA ligase (Iso-C14:0) | ATP + CoA + H+ + fa1 -> PPi + AMP + Iso-C14:0 CoA | cytosol | 6.2.1.3 | - | -
fatty-acid--CoA ligase (anteiso-C15:0) | ATP + CoA + H+ + fa4 -> PPi + AMP + Anteiso-C15:0 CoA | cytosol | 6.2.1.3 | - | -
fatty-acid--CoA ligase (Iso-C15:0) | ATP + CoA + H+ + fa3 -> PPi + AMP + Iso-C15:0 CoA | cytosol | 6.2.1.3 | - | -
fatty-acid--CoA ligase (Iso-C16:0) | ATP + CoA + H+ + fa6 -> PPi + AMP + Iso-C16:0 CoA | cytosol | 6.2.1.3 | - | -
fatty-acid--CoA ligase (anteiso-C17:0) | ATP + CoA + H+ + fa12 -> PPi + AMP + Anteiso-C17:0 CoA | cytosol | 6.2.1.3 | - | -
fatty-acid--CoA ligase (Iso-C17:0) | ATP + CoA + H+ + fa11 -> PPi + AMP + Iso-C17:0 CoA | cytosol | 6.2.1.3 | - | -
Ferrochelatase | Protoporphyrin + Iron(II) mycobactin T <-> Heme + 2 H+ + mycobactin T | cytosol | - | - | -
ferrochelatase | Fe2+ + Protoporphyrin <-> Heme + 2 H+ | cytosol | - | - | -
Mycobactin Fe transfer | Iron(II) mycobactin T <-> Fe2+ + mycobactin T | cytosol | - | - | -
S-Adenosyl-L-methionine:tRNA (uracil-5-)-methyltransferase | S-Adenosyl-L-methionine + tRNA uridine -> S-Adenosyl-homocysteine + H+ + tRNA containing thymine | cytosol | 2.1.1.35 | - | -
S-Adenosyl-L-methionine:tRNA (guanine-N1-)-methyltransferase | S-Adenosyl-L-methionine + tRNA guanine -> S-Adenosyl-homocysteine + H+ + tRNA containing N1-methylguanine | cytosol | 2.1.1.31 | - | -
S-Adenosyl-L-methionine:tRNA (guanine-N7-)-methyltransferase | S-Adenosyl-L-methionine + tRNA guanine -> S-Adenosyl-homocysteine + tRNA containing N7-methylguanine | cytosol | 2.1.1.33 | - | -
S-Adenosyl-L-methionine:tRNA (guanosine-2'-O-)-methyltransferase | S-Adenosyl-L-methionine + tRNA guanine -> S-Adenosyl-homocysteine + H+ + tRNA containing 2'-O-methylguanosine | cytosol | 2.1.1.34 | - | -
rxn11599 | H2O + Penicillin G -> H+ + Benzylpenicilloic acid | cytosol | 3.5.2.6 | - | -
4-(phosphonooxy)threonine:NAD oxidoreductase | NAD + 4-(Phosphonooxy)-threonine <-> NADH + CO2 + 3-Amino-2-oxopropyl phosphate | cytosol | 1.1.1.262 | - | -
S-Adenosyl-L-methionine:tRNA (uracil-5-)-methyltransferase | S-Adenosyl-L-methionine + tRNA UpsiC -> S-Adenosyl-homocysteine + H+ + tRNA TpsiC | cytosol | 2.1.1.35 | - | -
adenine phosphoribosyltransferase | PPi + AICAR <-> PRPP + C04051 | cytosol | 2.4.2.7 | - | -
3-Hydroxybutyryl-CoA-hydratase | H2O + Crotonyl-CoA <-> 3-Hydroxybutyryl-CoA | cytosol | - | - | -
3-Hydroxybutyryl-CoA-reductase | NAD + 3-Hydroxybutyryl-CoA <-> NADH + H+ + Acetoacetyl-CoA | cytosol | - | - | -
ferredoxin-NADP reductase | NADP + H+ + ferrodoxin (reduced form 4:2) <-> NADPH + ferrodoxin (oxidized form 4:2) | cytosol | 1.18.1.2 | - | -
NADH dehydrogenase (methylmenaquinone7 & no proton) | NADH + H+ + methylmenaquinone 7 -> NAD + methymenaquinol 7 | cytosol | 1.6.99.3 | - | -
proline oxidase | L-Proline + Ubiquinone-8 -> H+ + 1-Pyrroline-5-carboxylate + Ubiquinol-8 | cytosol | 1.5.1.2 | - | -
Peptidoglycan subunit synthesis | 2 Undecaprenyl-diphospho-N-acetylmuramoyl--N-acetylglucosamine-L-ala-D-glu-meso-2-6-diaminopimeloyl-D-ala-D-ala -> 2 H+ + 2 Bactoprenyl diphosphate + two linked disacharide pentapeptide murein units (uncrosslinked, middle of chain) | cytosol | - | - | -
ATP:N-acetyl-D-hexosamine 1-phosphotransferase | ATP + N-Acetyl-D-hexosamine <-> ADP + N-Acetyl-alpha-D-hexosamine 1-phosphate | cytosol | 2.7.1.162 | - | -
[enzyme]-S-sulfanylcysteine:tRNA-uridine sulfurtransferase(ATP-hydrolysing) | ATP + tRNA uridine + C15812 <-> PPi + AMP + C15811 + tRNA containing s2U | cytosol | 2.8.1.4 | - | -
GDP-mannose: D-fructose-6-phosphate 2-alpha-D-mannosyltransferase | GDP + Mannosylfructose 6-phosphate -> D-fructose-6-phosphate + GDP-mannose | cytosol | 2.4.1.246 | - | -
N-acyl-L-homoserine-lactone lactonohydrolase | H2O + N-Acyl-L-homoserine lactone <-> N-Acyl-L-homoserine | cytosol | 3.1.1.81 | - | -
ATP:[protein]-L-tyrosine O-phosphotransferase (receptor-type) | ATP + Protein tyrosine -> ADP + Protein tyrosine phosphate | cytosol | 2.7.10.1, 2.7.10.2, 2.7.12.1, 2.7.12.2 | - | -
Protein-tyrosine-phosphate phosphohydrolase | H2O + Protein tyrosine phosphate -> Phosphate + H+ + Protein tyrosine | cytosol | 3.1.3.48 | - | -
Alditol:NAD+ 1-oxidoreductase | NADH + H+ + Aldose -> NAD + Alditol | cytosol | 1.1.1.21 | - | -
Alditol:NADP+ 1-oxidoreductase | NADP + Alditol <-> NADPH + H+ + Aldose | cytosol | 1.1.1.21 | - | -